One subsystem of Mesotoga_infera (FreilichLab/Supplementary_methanogenesis), a genome-scale metabolic model of Mesotoga infera: 6 reactions and 5 genes.
The model file names no subsystems; reactions are grouped by the subsystem or pathway that their identifiers have in BiGG, VMH, KEGG or MetaCyc, so a group may be only a fragment of its pathway.

- H2O + Bactoprenyl diphosphate => H+ + Undecaprenylphosphate + Phosphate in the cytosol_0. Undecaprenyl-diphosphate phosphohydrolase (EC 3.6.1.27), encoded by fig_6666666_929605_peg_373.
- UDPMurAc(oyl-L-Ala-D-gamma-Glu-L-Lys-D-Ala-D-Ala) + Undecaprenylphosphate <=> UMP + MurAc(oyl-L-Ala-D-gamma-Glu-L-Lys-D-Ala-D-Ala)-diphospho- undecaprenol in the cytosol_0. UDPMurAcoyl L Ala D gamma Glu L Lys D Ala D Ala undecaprenyl phosphate phospho N acetylmuramoyl pentapeptide transferase (EC 2.7.8.13), encoded by fig_6666666_929605_peg_1964.
- Undecaprenylphosphate + UDP-N-acetylmuramoyl-L-alanyl-D-glutamyl-6-carboxy-L-lysyl-D-alanyl- D-alanine <=> UMP + Undecaprenyl-diphospho-N-acetylmuramoyl-L-alanyl-D-glutamyl-meso-2-6-diaminopimeloyl-D-alanyl-D-alanine in the cytosol_0. UDP N acetylmuramoyl L alanyl gamma D glutamyl meso 2 6 diaminopimeloyl D alanyl D alanine undecaprenyl phosphate phospho N acetylmuramoyl pentapeptide transferase (EC 2.7.8.13), encoded by fig_6666666_929605_peg_1964.
- UDP-N-acetylglucosamine + Undecaprenyl-diphospho-N-acetylmuramoyl-L-alanyl-D-glutamyl-meso-2-6-diaminopimeloyl-D-alanyl-D-alanine <=> UDP + Undecaprenyl-diphospho-N-acetylmuramoyl--N-acetylglucosamine-L-ala-D-glu-meso-2-6-diaminopimeloyl-D-ala-D-ala in the cytosol_0. UDP N acetyl D glucosamine undecaprenyl diphospho N acetylmuramoyl L alanyl gamma D glutamyl meso 2 6 diaminopimeloyl D alanyl D alanine 4 beta N acetylglucosaminlytransferase (EC 2.4.1.227), encoded by fig_6666666_929605_peg_1967.
- UDP-N-acetylglucosamine + MurAc(oyl-L-Ala-D-gamma-Glu-L-Lys-D-Ala-D-Ala)-diphospho- undecaprenol <=> UDP + Undecaprenyl-diphospho-N-acetylmuramoyl-(N-acetylglucosamine)-L-alanyl-gamma-D-glutamyl-L-lysyl-D-alanyl-D-alanine in the cytosol_0. UDP N acetyl D glucosamine N acetyl alpha D muramyloyl L Ala gamma D Glu L Lys D Ala D Ala diphosphoundecaprenol 4 beta N acetylglucosaminlytransferase (EC 2.4.1.227), encoded by fig_6666666_929605_peg_1967.
- Undecaprenyl-diphospho-N-acetylmuramoyl-(N-acetylglucosamine)-L-alanyl-gamma-D-glutamyl-L-lysyl-D-alanyl-D-alanine + ATP + NH3 => H+ + ADP + Undecaprenyl-diphospho-N-acetylmuramoyl-(N-acetylglucosamine)-L-alanyl-D-isoglutaminyl-L-lysyl-D-alanyl-D-alanine + Phosphate in the cytosol_0. Undecaprenyl diphospho N acetylmuramoyl N acetylglucosamine L alanyl gamma D glutamyl L lysyl D alanyl D alanine ammonia ligase ADP forming (EC 6.3.5.-), encoded by fig_6666666_929605_peg_611 or fig_6666666_929605_peg_1406.

Subsystem: Peptidoglycan biosynthesis